Organism: Mus musculus (translated from human by orthology)

Regulation collected from pathway and interaction resources:
- Prkcd (Protein kinase C delta type) activates [this gene product] [PhosphoSite, SIGNOR; PMID 25419709]
- Transcription factors without a cited paper, each regulates transcription of [this gene product]: Foxo4, Foxo6 [JASPAR, KEGG, DoRothEA confidence C]
- Binding partners, no direction known: Cul1 [HINT, HPRD, InnateDB, SPIKE; PMID 16278047, 20473970, 17145710]; Skp1 [BioGRID, HINT, HPRD, HuRI, InnateDB, IntAct, SPIKE; PMID 18287534, 16278047, 20473970, 32296183, 17145710]

Target: Fbxo25
Identifier: Q9D2Y6
Protein name: F-box only protein 25